One subsystem of KBase model GCF_000023745.1, a genome-scale metabolic model of Methylovorus glucosotrophus SIP3-4: 19 reactions and 18 genes.
The model file names no subsystems; reactions are grouped by the subsystem or pathway that their identifiers have in BiGG, VMH, KEGG or MetaCyc, so a group may be only a fragment of its pathway.

reaction | equation | compartment | EC | gene rule | PMID
ATP:shikimate 3-phosphotransferase | ATP + Shikimate <-> ADP + H+ + 3-phosphoshikimate | cytosol | 2.7.1.71 | MSIP34_RS12580 | -
Phosphoenolpyruvate:3-phosphoshikimate 5-O-(1-carboxyvinyl)-transferase | Phosphoenolpyruvate + 3-phosphoshikimate <-> Phosphate + 5-O--1-Carboxyvinyl-3-phosphoshikimate | cytosol | 2.5.1.19 | MSIP34_RS05650 | -
5-O-(1-Carboxyvinyl)-3-phosphoshikimate phosphate-lyase (chorismate-forming) | 5-O--1-Carboxyvinyl-3-phosphoshikimate -> Phosphate + Chorismate | cytosol | 4.2.3.5 | MSIP34_RS03010 | -
Chorismate pyruvate-lyase (amino-accepting) | L-Glutamine + Chorismate -> Pyruvate + L-Glutamate + H+ + Anthranilate | cytosol | 4.1.3.27 | MSIP34_RS12640 and MSIP34_RS12645 | -
N-(5-Phospho-D-ribosyl)anthranilate:pyrophosphate phosphoribosyl-transferase | Anthranilate + PRPP -> PPi + H+ + N-5-phosphoribosyl-anthranilate | cytosol | 2.4.2.18 | MSIP34_RS12635 | -
N-(5-Phospho-beta-D-ribosyl)anthranilate ketol-isomerase | N-5-phosphoribosyl-anthranilate <-> 1-(2-carboxyphenylamino)-1-deoxyribulose 5-phosphate | cytosol | 5.3.1.24 | MSIP34_RS07870 | -
1-(2-Carboxyphenylamino)-1-deoxy-D-ribulose-5-phosphate carboxy-lyase(cyclizing) | H+ + 1-(2-carboxyphenylamino)-1-deoxyribulose 5-phosphate -> H2O + CO2 + Indoleglycerol phosphate | cytosol | 4.1.1.48 | MSIP34_RS12625 | -
(1S,2R)-1-C-(indol-3-yl)glycerol 3-phosphate D-glyceraldehyde-3-phosphate-lyase | Indoleglycerol phosphate <-> Glyceraldehyde3-phosphate + indol | cytosol | 4.1.2.8, 4.2.1.20 | MSIP34_RS07865 and MSIP34_RS07860 | -
L-serine hydro-lyase (adding indole; L-tryptophan-forming) | L-Serine + indol -> H2O + L-Tryptophan | cytosol | 4.2.1.122, 4.2.1.20 | MSIP34_RS07865 and MSIP34_RS07860 | -
chorismate pyruvate-lyase (amino-accepting; anthranilate-forming) | NH3 + Chorismate -> H2O + Pyruvate + H+ + Anthranilate | cytosol | 4.1.3.27 | MSIP34_RS12640 and MSIP34_RS12645 | -
Chorismate pyruvatemutase | Chorismate -> Prephenate | cytosol | 5.4.99.5 | - | -
Prephenate:NAD+ oxidoreductase(decarboxylating) | NAD + Prephenate -> NADH + CO2 + p-hydroxyphenylpyruvate | cytosol | 1.3.1.12 | MSIP34_RS05655 | -
Prephenate:NADP+ oxidoreductase(decarboxylating) | NADP + Prephenate -> NADPH + CO2 + p-hydroxyphenylpyruvate | cytosol | 1.3.1.13 | MSIP34_RS05655 | -
prephenate hydro-lyase (decarboxylating; phenylpyruvate-forming) | H+ + Prephenate -> H2O + CO2 + Phenylpyruvate | cytosol | 4.2.1.51, 4.2.1.91 | MSIP34_RS07800 | -
L-arogenate:2-oxoglutarate aminotransferase | Oxaloacetate + Pretyrosine <-> L-Aspartate + Prephenate | cytosol | 2.6.1.57, 2.6.1.78 | MSIP34_RS07790 | -
Shikimate:NADP+ 3-oxidoreductase | NADP + Shikimate <-> NADPH + H+ + 3-Dehydroshikimate | cytosol | 1.1.1.25, 1.1.1.282 | MSIP34_RS12525 | -
Phosphoenolpyruvate:D-erythrose-4-phosphate C-(1-carboxyvinyl)transferase (phosphate hydrolysing, 2-carboxy-2-oxoethyl-forming) | H2O + Phosphoenolpyruvate + D-Erythrose4-phosphate -> Phosphate + DAHP | cytosol | 2.5.1.54, 4.1.2.15 | MSIP34_RS04890 and MSIP34_RS07785 | -
2-Dehydro-3-deoxy-D-arabino-heptonate 7-phosphate phosphate-lyase (cyclyzing) | DAHP -> Phosphate + 5-Dehydroquinate | cytosol | 4.2.3.4 | MSIP34_RS12575 | -
3-Dehydroquinate hydro-lyase | 5-Dehydroquinate -> H2O + 3-Dehydroshikimate | cytosol | 4.2.1.10 | MSIP34_RS00125 | -

Genes: MSIP34_RS07865, MSIP34_RS07860, MSIP34_RS12580, MSIP34_RS05655, MSIP34_RS12575, MSIP34_RS12640, MSIP34_RS12645, MSIP34_RS12525, MSIP34_RS07800, MSIP34_RS03010, MSIP34_RS07790, MSIP34_RS07870, MSIP34_RS12635, MSIP34_RS05650, MSIP34_RS00125, MSIP34_RS04890, MSIP34_RS07785, MSIP34_RS12625

Subsystem: Phenylalanine, tyrosine and tryptophan biosynthesis